# Ribosome - Terribacillus saccharophilus
KEGG pathway tap03010
Organism: Terribacillus saccharophilus (Prokaryotes > Bacteria > Bacilli > Terribacillus)
The steps and any description are KEGG's general ones. This genome's genes are matched to them by orthology.
Class: Genetic Information Processing > Translation

[Genes]
- GZ22_00015: 16S ribosomal RNA [K01977]
- GZ22_01960: 16S ribosomal RNA [K01977]
- GZ22_03940: 16S ribosomal RNA [K01977]
- GZ22_11185: 16S ribosomal RNA [K01977]
- GZ22_11525: 16S ribosomal RNA [K01977]
- GZ22_11540: 16S ribosomal RNA [K01977]
- GZ22_17615: 16S ribosomal RNA [K01977]
- GZ22_18085: 16S ribosomal RNA [K01977]
- GZ22_00005: 23S ribosomal RNA [K01980]
- GZ22_00020: 23S ribosomal RNA [K01980]
- GZ22_01965: 23S ribosomal RNA [K01980]
- GZ22_03945: 23S ribosomal RNA [K01980]
- GZ22_11180: 23S ribosomal RNA [K01980]
- GZ22_11520: 23S ribosomal RNA [K01980]
- GZ22_11535: 23S ribosomal RNA [K01980]
- GZ22_17620: 23S ribosomal RNA [K01980]
- GZ22_00010: 5S ribosomal RNA [K01985]
- GZ22_00025: 5S ribosomal RNA [K01985]
- GZ22_01970: 5S ribosomal RNA [K01985]
- GZ22_03950: 5S ribosomal RNA [K01985]
- GZ22_11175: 5S ribosomal RNA [K01985]
- GZ22_11515: 5S ribosomal RNA [K01985]
- GZ22_11530: 5S ribosomal RNA [K01985]
- GZ22_17625: 5S ribosomal RNA [K01985]
- GZ22_08465: 30S ribosomal protein S1 [K02945]
- GZ22_06990: 30S ribosomal protein S2 [K02967]
- GZ22_17825: 30S ribosomal protein S3 [K02982]
- GZ22_10950: 30S ribosomal protein S4 [K02986]
- GZ22_17880: 30S ribosomal protein S5 [K02988]
- GZ22_11820: 30S ribosomal protein S6 [K02990]
- GZ22_17775: 30S ribosomal protein S7 [K02992]
- GZ22_17865: 30S ribosomal protein S8 [K02994]
- GZ22_17965: 30S ribosomal protein S9 [K02996]
- GZ22_17790: 30S ribosomal protein S10 [K02946]
- GZ22_17925: 30S ribosomal protein S11 [K02948]
- GZ22_17770: 30S ribosomal protein S12 [K02950]
- GZ22_17920: 30S ribosomal protein S13 [K02952]
- GZ22_15920: 30S ribosomal protein S14 [K02954]
- rpsN (GZ22_17860): 30S ribosomal protein S14 [K02954]
- GZ22_07090: 30S ribosomal protein S15 [K02956]
- rpsP (GZ22_06735): 30S ribosomal protein S16 [K02959]
- GZ22_17840: 30S ribosomal protein S17 [K02961]
- GZ22_11830: 30S ribosomal protein S18 [K02963]
- GZ22_17815: 30S ribosomal protein S19 [K02965]
- GZ22_09525: 30S ribosomal protein S20 [K02968]
- GZ22_17905: KOW domain-containing protein [K02875]
- GZ22_17730: 50S ribosomal protein L1 [K02863]
- rplB (GZ22_17810): 50S ribosomal protein L2 [K02886]
- GZ22_17795: 50S ribosomal protein L3 [K02906]
- GZ22_17800: 50S ribosomal protein L4 [K02926]
- GZ22_17855: 50S ribosomal protein L5 [K02931]
- GZ22_17870: 50S ribosomal protein L6 [K02933]
- GZ22_17765: ribosomal protein L7Ae-like protein [K07590]
- GZ22_11880: 50S ribosomal protein L9 [K02939]
- GZ22_17735: 50S ribosomal protein L10 [K02864]
- GZ22_17725: 50S ribosomal protein L11 [K02867]
- rplL (GZ22_17740): 50S ribosomal protein L7/L12 [K02935]
- GZ22_17960: 50S ribosomal protein L13 [K02871]
- GZ22_17845: 50S ribosomal protein L14 [K02874]
- GZ22_17890: 50S ribosomal protein L15 [K02876]
- GZ22_17830: 50S ribosomal protein L16 [K02878]
- GZ22_17935: 50S ribosomal protein L17 [K02879]
- GZ22_17875: 50S ribosomal protein L18 [K02881]
- GZ22_06760: 50S ribosomal protein L19 [K02884]
- GZ22_10690: 50S ribosomal protein L20 [K02887]
- GZ22_09885: 50S ribosomal protein L21 [K02888]
- GZ22_17820: 50S ribosomal protein L22 [K02890]
- GZ22_17805: 50S ribosomal protein L23 [K02892]
- GZ22_17850: 50S ribosomal protein L24 [K02895]
- GZ22_11370: 50S ribosomal protein L25 [K02897]
- GZ22_09875: 50S ribosomal protein L27 [K02899]
- GZ22_06650: 50S ribosomal protein L28 [K02902]
- GZ22_17835: 50S ribosomal protein L29 [K02904]
- GZ22_17885: 50S ribosomal protein L30 [K02907]
- rpmE2 (GZ22_15195): 50S ribosomal protein L31 type B [K02909]
- GZ22_09205: 50S ribosomal protein L33 [K02913]
- GZ22_11745: 50S ribosomal protein L34 [K02914]
- rpmI (GZ22_10695): 50S ribosomal protein L35 [K02916]
- rpmJ (GZ22_17915): 50S ribosomal protein L36 [K02919]
